Regulon: Thhalv10016616m.g targets
Species: Eutrema salsugineum
Database: PlantRegMap
Method: promoter scan with the factor's binding motif, no further support

Genes with the motif in their promoter (397):
Thhalv10018285m.g, Thhalv10022183m.g, Thhalv10006905m.g, Thhalv10004588m.g, Thhalv10016545m.g, Thhalv10004442m.g, Thhalv10014763m.g, Thhalv10011495m.g, Thhalv10003609m.g, Thhalv10015792m.g, Thhalv10014955m.g, Thhalv10002826m.g, Thhalv10009108m.g, Thhalv10011556m.g, Thhalv10027208m.g, Thhalv10005397m.g, Thhalv10015497m.g, Thhalv10016205m.g, Thhalv10029349m.g, Thhalv10022018m.g, Thhalv10027488m.g, Thhalv10000227m.g, Thhalv10027133m.g, Thhalv10003377m.g, Thhalv10023628m.g,
Thhalv10008474m.g, Thhalv10000730m.g, Thhalv10020429m.g, Thhalv10012711m.g, Thhalv10015389m.g, Thhalv10018785m.g, Thhalv10026362m.g, Thhalv10002971m.g, Thhalv10018727m.g, Thhalv10010245m.g, Thhalv10028272m.g, Thhalv10014111m.g, Thhalv10013887m.g, Thhalv10025090m.g, Thhalv10020287m.g, Thhalv10006554m.g, Thhalv10002771m.g, Thhalv10020846m.g, Thhalv10021734m.g, Thhalv10004168m.g, Thhalv10013842m.g, Thhalv10012583m.g, Thhalv10005175m.g, Thhalv10016794m.g, Thhalv10028757m.g,
Thhalv10025934m.g, Thhalv10010483m.g, Thhalv10010408m.g, Thhalv10026570m.g, Thhalv10027339m.g, Thhalv10003948m.g, Thhalv10027247m.g, Thhalv10007975m.g, Thhalv10007356m.g, Thhalv10019781m.g, Thhalv10027830m.g, Thhalv10026665m.g, Thhalv10000288m.g, Thhalv10005276m.g, Thhalv10013420m.g, Thhalv10029392m.g, Thhalv10013240m.g, Thhalv10000331m.g, Thhalv10020265m.g, Thhalv10012298m.g, Thhalv10023243m.g, Thhalv10012955m.g, Thhalv10015521m.g, Thhalv10017768m.g, Thhalv10001825m.g,
Thhalv10015408m.g, Thhalv10027322m.g, Thhalv10011143m.g, Thhalv10001132m.g, Thhalv10027045m.g, Thhalv10018107m.g, Thhalv10003107m.g, Thhalv10027552m.g, Thhalv10016260m.g, Thhalv10027782m.g, Thhalv10003078m.g, Thhalv10026827m.g, Thhalv10027665m.g, Thhalv10011597m.g, Thhalv10011083m.g, Thhalv10006653m.g, Thhalv10008448m.g, Thhalv10011323m.g, Thhalv10023076m.g, Thhalv10009938m.g, Thhalv10007635m.g, Thhalv10027334m.g, Thhalv10006523m.g, Thhalv10018648m.g, Thhalv10013115m.g,
Thhalv10026651m.g, Thhalv10019520m.g, Thhalv10005325m.g, Thhalv10028581m.g, Thhalv10008406m.g, Thhalv10021527m.g, Thhalv10023416m.g, Thhalv10013592m.g, Thhalv10004943m.g, Thhalv10004879m.g, Thhalv10023606m.g, Thhalv10020407m.g, Thhalv10002628m.g, Thhalv10000500m.g, Thhalv10022999m.g, Thhalv10015280m.g, Thhalv10026668m.g, Thhalv10016895m.g, Thhalv10000559m.g, Thhalv10027392m.g, Thhalv10019822m.g, Thhalv10028278m.g, Thhalv10019143m.g, Thhalv10014036m.g, Thhalv10003154m.g,
Thhalv10019000m.g, Thhalv10009402m.g, Thhalv10013758m.g, Thhalv10024562m.g, Thhalv10003534m.g, Thhalv10023768m.g, Thhalv10020679m.g, Thhalv10017423m.g, Thhalv10025961m.g, Thhalv10028762m.g, Thhalv10019824m.g, Thhalv10010134m.g, Thhalv10024099m.g, Thhalv10000573m.g, Thhalv10004631m.g, Thhalv10006362m.g, Thhalv10018098m.g, Thhalv10023752m.g, Thhalv10018469m.g, Thhalv10000793m.g, Thhalv10022826m.g, Thhalv10015621m.g, Thhalv10015376m.g, Thhalv10026033m.g, Thhalv10011937m.g,
Thhalv10002275m.g, Thhalv10015526m.g, Thhalv10013907m.g, Thhalv10000838m.g, Thhalv10003845m.g, Thhalv10018183m.g, Thhalv10017859m.g, Thhalv10025727m.g, Thhalv10015323m.g, Thhalv10008381m.g, Thhalv10017920m.g, Thhalv10002892m.g, Thhalv10028779m.g, Thhalv10008744m.g, Thhalv10007293m.g, Thhalv10006999m.g, Thhalv10003043m.g, Thhalv10024898m.g, Thhalv10026083m.g, Thhalv10004733m.g, Thhalv10028108m.g, Thhalv10018104m.g, Thhalv10011854m.g, Thhalv10023052m.g, Thhalv10028707m.g,
Thhalv10028653m.g, Thhalv10016998m.g, Thhalv10013211m.g, Thhalv10009296m.g, Thhalv10011254m.g, Thhalv10027434m.g, Thhalv10028721m.g, Thhalv10028126m.g, Thhalv10004095m.g, Thhalv10021056m.g, Thhalv10022420m.g, Thhalv10028290m.g, Thhalv10013783m.g, Thhalv10028685m.g, Thhalv10022370m.g, Thhalv10004094m.g, Thhalv10017910m.g, Thhalv10004369m.g, Thhalv10013454m.g, Thhalv10013020m.g, Thhalv10023900m.g, Thhalv10012237m.g, Thhalv10027116m.g, Thhalv10016417m.g, Thhalv10003038m.g,
Thhalv10009731m.g, Thhalv10024534m.g, Thhalv10020324m.g, Thhalv10003494m.g, Thhalv10011356m.g, Thhalv10014216m.g, Thhalv10011333m.g, Thhalv10004056m.g, Thhalv10024614m.g, Thhalv10016481m.g, Thhalv10002852m.g, Thhalv10008818m.g, Thhalv10015367m.g, Thhalv10009695m.g, Thhalv10007702m.g, Thhalv10008991m.g, Thhalv10006776m.g, Thhalv10014214m.g, Thhalv10004142m.g, Thhalv10003438m.g, Thhalv10016377m.g, Thhalv10004346m.g, Thhalv10017853m.g, Thhalv10010111m.g, Thhalv10018769m.g,
Thhalv10022098m.g, Thhalv10014864m.g, Thhalv10006671m.g, Thhalv10026167m.g, Thhalv10009902m.g, Thhalv10015490m.g, Thhalv10009132m.g, Thhalv10003623m.g, Thhalv10024274m.g, Thhalv10002778m.g, Thhalv10023808m.g, Thhalv10023960m.g, Thhalv10011123m.g, Thhalv10025111m.g, Thhalv10018512m.g, Thhalv10024508m.g, Thhalv10008144m.g, Thhalv10024855m.g, Thhalv10013732m.g, Thhalv10016218m.g, Thhalv10015988m.g, Thhalv10025600m.g, Thhalv10023171m.g, Thhalv10001067m.g, Thhalv10010928m.g,
Thhalv10007946m.g, Thhalv10003541m.g, Thhalv10026143m.g, Thhalv10028116m.g, Thhalv10010994m.g, Thhalv10012314m.g, Thhalv10000015m.g, Thhalv10009910m.g, Thhalv10026382m.g, Thhalv10009286m.g, Thhalv10005293m.g, Thhalv10014882m.g, Thhalv10016897m.g, Thhalv10026923m.g, Thhalv10010243m.g, Thhalv10000868m.g, Thhalv10005927m.g, Thhalv10013809m.g, Thhalv10002549m.g, Thhalv10015785m.g, Thhalv10020707m.g, Thhalv10012674m.g, Thhalv10004496m.g, Thhalv10023688m.g, Thhalv10006200m.g,
Thhalv10003587m.g, Thhalv10006747m.g, Thhalv10000776m.g, Thhalv10017467m.g, Thhalv10003081m.g, Thhalv10000680m.g, Thhalv10007325m.g, Thhalv10017642m.g, Thhalv10021004m.g, Thhalv10022606m.g, Thhalv10017367m.g, Thhalv10019829m.g, Thhalv10021067m.g, Thhalv10007680m.g, Thhalv10011720m.g, Thhalv10022860m.g, Thhalv10004902m.g, Thhalv10017987m.g, Thhalv10017233m.g, Thhalv10029197m.g, Thhalv10022244m.g, Thhalv10019622m.g, Thhalv10001787m.g, Thhalv10023140m.g, Thhalv10016970m.g,
Thhalv10015851m.g, Thhalv10017484m.g, Thhalv10017568m.g, Thhalv10018193m.g, Thhalv10002279m.g, Thhalv10022428m.g, Thhalv10005455m.g, Thhalv10013823m.g, Thhalv10013369m.g, Thhalv10003780m.g, Thhalv10022186m.g, Thhalv10023847m.g, Thhalv10005882m.g, Thhalv10000269m.g, Thhalv10028089m.g, Thhalv10003796m.g, Thhalv10015830m.g, Thhalv10022724m.g, Thhalv10000222m.g, Thhalv10018133m.g, Thhalv10006798m.g, Thhalv10017776m.g, Thhalv10024992m.g, Thhalv10014099m.g, Thhalv10002902m.g,
Thhalv10009693m.g, Thhalv10021623m.g, Thhalv10015230m.g, Thhalv10008923m.g, Thhalv10026262m.g, Thhalv10008094m.g, Thhalv10016602m.g, Thhalv10002844m.g, Thhalv10018097m.g, Thhalv10028206m.g, Thhalv10027414m.g, Thhalv10008015m.g, Thhalv10012885m.g, Thhalv10011877m.g, Thhalv10010675m.g, Thhalv10029124m.g, Thhalv10022701m.g, Thhalv10027466m.g, Thhalv10022862m.g, Thhalv10029233m.g, Thhalv10014094m.g, Thhalv10001198m.g, Thhalv10013869m.g, Thhalv10026280m.g, Thhalv10029111m.g,
Thhalv10019718m.g, Thhalv10024733m.g, Thhalv10002948m.g, Thhalv10022871m.g, Thhalv10001413m.g, Thhalv10023916m.g, Thhalv10006659m.g, Thhalv10018961m.g, Thhalv10023070m.g, Thhalv10003373m.g, Thhalv10023149m.g, Thhalv10004958m.g, Thhalv10028680m.g, Thhalv10019931m.g, Thhalv10004321m.g, Thhalv10026762m.g, Thhalv10021944m.g, Thhalv10000268m.g, Thhalv10011920m.g, Thhalv10000028m.g, Thhalv10025403m.g, Thhalv10004265m.g, Thhalv10011230m.g, Thhalv10020317m.g, Thhalv10017983m.g,
Thhalv10002923m.g, Thhalv10017945m.g, Thhalv10001472m.g, Thhalv10002819m.g, Thhalv10015040m.g, Thhalv10028301m.g, Thhalv10008383m.g, Thhalv10022151m.g, Thhalv10015731m.g, Thhalv10017477m.g, Thhalv10021988m.g, Thhalv10021961m.g, Thhalv10010392m.g, Thhalv10020316m.g, Thhalv10012190m.g, Thhalv10023799m.g, Thhalv10018612m.g, Thhalv10027576m.g, Thhalv10013654m.g, Thhalv10009214m.g, Thhalv10024738m.g, Thhalv10013076m.g
